MapMan bin: Multi-process regulation > ROP-GTPase regulatory system > RopGEF guanine nucleotide exchange factor activities
Species: Oryza sativa Japonica Group
Database: MapMan bin assignment (MapMan store resource 541)
Identifier: 27.5.3
Parent bin: Multi-process regulation > ROP-GTPase regulatory system
Child terms with annotated genes: Multi-process regulation > ROP-GTPase regulatory system > RopGEF guanine nucleotide exchange factor activities > exchange factor (PRONE) (11); Multi-process regulation > ROP-GTPase regulatory system > RopGEF guanine nucleotide exchange factor activities > exchange factor (SPIKE) (1); Multi-process regulation > ROP-GTPase regulatory system > RopGEF guanine nucleotide exchange factor activities > exchange factor (SWAP70) (2)

Multi-process regulation > ROP-GTPase regulatory system > RopGEF guanine nucleotide exchange factor activities > exchange factor (PRONE) (11):
LOC4324859, LOC4325510, LOC4325619, LOC4328986, LOC4330445, LOC4336643, LOC4338974, LOC4339594, LOC4343233, LOC4347751, LOC4349314

Multi-process regulation > ROP-GTPase regulatory system > RopGEF guanine nucleotide exchange factor activities > exchange factor (SPIKE) (1):
LOC4332718

Multi-process regulation > ROP-GTPase regulatory system > RopGEF guanine nucleotide exchange factor activities > exchange factor (SWAP70) (2):
LOC4333661, LOC4342362
